A KEGG organism pathway
Organism: Arcobacter porcinus (Prokaryotes > Bacteria > Campylobacterota > Arcobacter)
Projected from a reference pathway through KEGG orthologs, so not all of it need apply to this organism.

## Reaction sequence 1 (genes listed for only part of it)
(1) Tetrahydrofolate <=> 5,10-Methylenetetrahydrofolate. 5,10-Methylenetetrahydrofolate + Glycine + H2O <=> Tetrahydrofolate + L-Serine (R00945, EC 2.1.2.1). Catalysed by glycine hydroxymethyltransferase: glyA1 (APORC_0538), glyA2 (APORC_0715).
(2) 5,10-Methylenetetrahydrofolate <=> 5,10-Methenyltetrahydrofolate. 5,10-Methylenetetrahydrofolate + NADP+ <=> 5,10-Methenyltetrahydrofolate + NADPH (R01220, EC 1.5.1.5). Catalysed by methylenetetrahydrofolate dehydrogenase (NADP+) / methenyltetrahydrofolate cyclohydrolase: folD (APORC_0744).
(3) 5,10-Methenyltetrahydrofolate <=> 10-Formyltetrahydrofolate. 5,10-Methenyltetrahydrofolate + H2O <=> 10-Formyltetrahydrofolate + H+ (R01655, EC 3.5.4.9). Catalysed by methylenetetrahydrofolate dehydrogenase (NADP+) / methenyltetrahydrofolate cyclohydrolase: folD.
(4) 10-Formyltetrahydrofolate <=> Tetrahydrofolate. Reaction R00943. No gene is listed for this step.

## Further reactions
L-Methionine => S-Adenosyl-L-methionine. Orthophosphate + Diphosphate + S-Adenosyl-L-methionine <=> ATP + L-Methionine + H2O (R00177, EC 2.5.1.6). Catalysed by S-adenosylmethionine synthetase: metK (APORC_0442).
5-Methyltetrahydrofolate <=> Tetrahydrofolate. 5-Methyltetrahydrofolate + L-Homocysteine <=> Tetrahydrofolate + L-Methionine (R00946, EC 2.1.1.13). Catalysed by 5-methyltetrahydrofolate--homocysteine methyltransferase: metH (APORC_0137).
5,10-Methylenetetrahydrofolate <=> Tetrahydrofolate. 5,10-Methylenetetrahydrofolate + dUMP + NADPH + H+ <=> Tetrahydrofolate + dTMP + NADP+ (R06613, EC 2.1.1.148). Catalysed by thymidylate synthase (FAD): thy (APORC_2075).
Folinic acid => 5,10-Methenyltetrahydrofolate. ATP + Folinic acid + H+ <=> ADP + Orthophosphate + 5,10-Methenyltetrahydrofolate (R02301, EC 6.3.3.2). Catalysed by 5-formyltetrahydrofolate cyclo-ligase: fau (APORC_0887).
5,10-Methenyltetrahydrofolate => Tetrahydrofolate. 5'-Phosphoribosylglycinamide + 5,10-Methenyltetrahydrofolate + H2O <=> 5'-Phosphoribosyl-N-formylglycinamide + Tetrahydrofolate (R04326, EC 2.1.2.2). Catalysed by phosphoribosylglycinamide formyltransferase 1: purN (APORC_2080).
10-Formyltetrahydrofolate => Tetrahydrofolate. 10-Formyltetrahydrofolate + H2O <=> Formate + Tetrahydrofolate (R00944, EC 3.5.1.10). Catalysed by formyltetrahydrofolate deformylase: purU (APORC_0968).
10-Formyltetrahydrofolate <=> Tetrahydrofolate. 10-Formyltetrahydrofolate + 5'-Phosphoribosylglycinamide <=> Tetrahydrofolate + 5'-Phosphoribosyl-N-formylglycinamide (R04325, EC 2.1.2.2). Catalysed by phosphoribosylglycinamide formyltransferase 1: purN.
10-Formyltetrahydrofolate <=> Tetrahydrofolate. 10-Formyltetrahydrofolate + 1-(5'-Phosphoribosyl)-5-amino-4-imidazolecarboxamide <=> Tetrahydrofolate + 1-(5'-Phosphoribosyl)-5-formamido-4-imidazolecarboxamide (R04560, EC 2.1.2.3). Catalysed by phosphoribosylaminoimidazolecarboxamide formyltransferase / IMP cyclohydrolase: purH (APORC_1626).

## Other genes on the map
lpdA (APORC_0703): pyruvate dehydrogenase multienzyme complex, E3 component dihydrolipoyl dehydrogenase [K00382; EC 1.8.1.4]

## Compounds on the reference map, across all species
ATP; S-Adenosyl-L-methionine; S-Adenosyl-L-homocysteine; Glycine; L-Serine; L-Methionine; L-Cysteine; Tetrahydrofolate; Choline; 5,10-Methylenetetrahydrofolate; L-Homocysteine; Adenosine; Sarcosine; 10-Formyltetrahydrofolate; dTMP; dUMP; Dihydrofolate; 5-Methyltetrahydrofolate; 5,10-Methenyltetrahydrofolate; Folate; Betaine aldehyde; 5-Formiminotetrahydrofolate; Betaine; N,N-Dimethylglycine; L-Cystathionine; Folinic acid

Name of this pathway: One carbon pool by folate - Arcobacter porcinus
KEGG pathway apoc00670
Class: Metabolism > Metabolism of cofactors and vitamins

## Related pathways
Glycine, serine and threonine metabolism; Cysteine and methionine metabolism; Folate biosynthesis
